MapMan bin: Cell cycle organisation > mitosis and meiosis > chromosome segregation > centromere assembly and maintenance > chromosome passenger complex (CPC)
Species: Triticum aestivum
Database: MapMan bin assignment (PLAZA 5.0)
Identifier: 13.3.2.2.1
Parent bin: Cell cycle organisation > mitosis and meiosis > chromosome segregation > centromere assembly and maintenance
Child terms with annotated genes: Cell cycle organisation > mitosis and meiosis > chromosome segregation > centromere assembly and maintenance > chromosome passenger complex (CPC) > kinase component beta-AURORA (5); Cell cycle organisation > mitosis and meiosis > chromosome segregation > centromere assembly and maintenance > chromosome passenger complex (CPC) > component INCENP/WYRD (5); Cell cycle organisation > mitosis and meiosis > chromosome segregation > centromere assembly and maintenance > chromosome passenger complex (CPC) > component BORR (3)

Cell cycle organisation > mitosis and meiosis > chromosome segregation > centromere assembly and maintenance > chromosome passenger complex (CPC) > kinase component beta-AURORA (5):
- LOC123138152 (serine/threonine-protein kinase Aurora-3)
- LOC123113424 (serine/threonine-protein kinase Aurora-3)
- LOC123122938 (serine/threonine-protein kinase Aurora-3)
- LOC123182485 (serine/threonine-protein kinase Aurora-3)
- LOC123061066 (serine/threonine-protein kinase Aurora-3)

Cell cycle organisation > mitosis and meiosis > chromosome segregation > centromere assembly and maintenance > chromosome passenger complex (CPC) > component INCENP/WYRD (5):
LOC123053670 LOC123112303 LOC123045783 LOC123121825 LOC123189552

Cell cycle organisation > mitosis and meiosis > chromosome segregation > centromere assembly and maintenance > chromosome passenger complex (CPC) > component BORR (3):
- LOC123131193 (uncharacterized LOC123131193)
- LOC123134814 (uncharacterized LOC123134814)
- LOC123145922 (uncharacterized LOC123145922)
